A KEGG organism pathway
Organism: Anaerotruncus colihominis (Prokaryotes > Bacteria > Clostridia > Anaerotruncus)
Projected from a reference pathway through KEGG orthologs, so not all of it need apply to this organism.

[Reactions]
- alpha-D-Ribose 1,2-cyclic phosphate 5-phosphate => D-Ribose 2,5-bisphosphate. alpha-D-Ribose 1,2-cyclic phosphate 5-phosphate + H2O <=> D-Ribose 2,5-bisphosphate (R10972, EC 3.1.4.57). Catalysed by phosphoribosyl 1,2-cyclic phosphate 1,2-diphosphodiesterase: K5I23_14945.
- D-Ribose 2,5-bisphosphate => D-Ribose 5-phosphate. D-Ribose 2,5-bisphosphate + H2O <=> D-Ribose 5-phosphate + Orthophosphate (R10973, EC 3.1.4.57). Catalysed by phosphoribosyl 1,2-cyclic phosphate 1,2-diphosphodiesterase: K5I23_14945.

This pathway is Phosphonate and phosphinate metabolism - Anaerotruncus colihominis.
KEGG pathway acol00440
Class: Metabolism > Metabolism of other amino acids
